EMBL GEMs Anaerovibrio lipolyticus DSM 3074: PHAs Metabolism
Organism: Anaerovibrio lipolyticus DSM 3074
4 reactions.
The model file names no subsystems; reactions are grouped by the subsystem or pathway that their identifiers have in BiGG, VMH, KEGG or MetaCyc, so a group may be only a fragment of its pathway.

1. 3 Hydroxyacyl ACPCoA Transacylase (3HAACOAT120)
   (R)-3-Hydroxydodecanoyl-[acyl-carrier protein] + CoA ⇌ Acyl carrier protein + (R)-3-Hydroxydodecanoyl-CoA  (cytosol)

2. 3 Hydroxyacyl ACPCoA Transacylase (3HAACOAT140)
   (R)-3-Hydroxytetradecanoyl-[acyl-carrier protein] + CoA ⇌ Acyl carrier protein + (R)-3-hydroxytetradecanoyl-coa  (cytosol)

3. 3R  3 Hydroxyacyl CoANADP oxidoreductase (RHACOAR140), EC 1.1.1.36
   3-Oxotetradecanoyl-CoA + H+ + NADPH ⇌ NADP+ + (R)-3-hydroxytetradecanoyl-coa  (cytosol)

4. R  Hydroxyacyl CoANADP oxidoreductase (RHACOAR120)
   3-Oxododecanoyl-CoA + H+ + NADPH ⇌ NADP+ + (R)-3-Hydroxydodecanoyl-CoA  (cytosol)